Isopentenyl diphosphate biosynthesis via mevalonate pathway in Lentinus brumalis

Class: Isoprenoid biosynthesis. Proteins placed by automatic annotation (unreviewed entries).

Sub-pathway: isopentenyl diphosphate from (R)-mevalonate
Step 1 of 3: mevalonate kinase (EC 2.7.1.36). Genes: OH76DRAFT_1467902 (A0A371DY72)
  (R)-mevalonate + ATP = (R)-5-phosphomevalonate + ADP + H(+) [RHEA:17065]
Step 2 of 3: phosphomevalonate kinase (EC 2.7.4.2). Genes: OH76DRAFT_1402881 (A0A371DBW3)
  (R)-5-phosphomevalonate + ATP = (R)-5-diphosphomevalonate + ADP [RHEA:16341]
Step 3 of 3: diphosphomevalonate decarboxylase (EC 4.1.1.33). Genes: OH76DRAFT_1429044 (A0A371DQW1)
  (R)-5-diphosphomevalonate + ATP = isopentenyl diphosphate + ADP + CO2 + phosphate [RHEA:23732]
